A KEGG organism pathway
Organism: Herbaspirillum hiltneri (Prokaryotes > Bacteria > Betaproteobacteria > Herbaspirillum)
Genes are placed on KEGG's reference pathway by orthology. The organism may not use every step.

## Genes
- F506_10580: transcription-repair coupling factor [K03723; EC 5.6.2.4]
- F506_01640: excinuclease ABC subunit
- F506_10100: excinuclease ABC subunit
- F506_09430: excinuclease ABC subunit

The pathway described above: Nucleotide excision repair - Herbaspirillum hiltneri
KEGG pathway hht03420
Class: Genetic Information Processing > Replication and repair
